Pentose and glucuronate interconversion in Sphingomonas crocodyli

Class: Carbohydrate metabolism. Proteins placed by automatic annotation (unreviewed entries).

Member: glucuronate isomerase (EC 5.3.1.12). Genes: uxaC (EOD43_20415, A0A437LWN7)
  D-glucuronate = D-fructuronate [RHEA:13049]
  aldehydo-D-galacturonate = keto-D-tagaturonate [RHEA:27702]
